Organism: Amborella trichopoda
Source: MapMan bin assignment (PLAZA 5.0)

Genes assigned to this bin (2):
- ATR0580G281
- ATR1120G181

MapMan bin: Chromatin organisation > post-translational histone modification > histone lysine methylation > class-I histone methyltransferase activities > PRC2 histone methylation complex > associated protein factors > PRC2-VRN-interacting factor (VIN3/VEL)
Identifier: 12.3.3.2.1.2.2
Parent bin: Chromatin organisation > post-translational histone modification > histone lysine methylation > class-I histone methyltransferase activities > PRC2 histone methylation complex > associated protein factors
